# RNA processing > mRNA silencing > miRNA pathway > miRNA uridylation and cytidylation > uridylyltransferase (URT1)

Organism: Oryza sativa ssp. indica
Source: MapMan bin assignment (PLAZA 5.0)

Genes assigned to this bin (2):
- OsR498G0202870300.01
- OsR498G1018310500.01

Identifier: 16.9.2.9.2
Parent bin: RNA processing > mRNA silencing > miRNA pathway > miRNA uridylation and cytidylation
